CTP biosynthesis via salvage pathway in Jeotgalibaca porci

Class: Pyrimidine metabolism. Proteins placed by automatic annotation (unreviewed entries).

Sub-pathway: CTP from cytidine
Step 1 of 3: uridine/cytidine kinase (EC 2.7.1.48). Genes: udk (G7058_02440, A0A6G7WFH6)
  cytidine + ATP = CMP + ADP + H(+) [RHEA:24674]
  uridine + ATP = UMP + ADP + H(+) [RHEA:16825]
